Nitrogen metabolism in Rhizoctonia solani 123E

Class: Energy metabolism. Proteins placed by automatic annotation (unreviewed entries).

Member: glutamate synthase (NADH) (EC 1.4.1.14). Genes: V565_089790 (A0A074RXA6)
  2 L-glutamate + NAD(+) = L-glutamine + 2-oxoglutarate + NADH + H(+) [RHEA:13753]
